# RNA processing > pre-mRNA splicing > U2-type-intron-specific major spliceosome > U1 small nuclear ribonucleoprotein particle (snRNP) > protein factor (U1C)

Organism: Prasinoderma coloniale
Source: MapMan bin assignment (PLAZA 5.0)

Genes assigned to this bin (1):
- PRCOL_00005459

Identifier: 16.2.1.1.3
Parent bin: RNA processing > pre-mRNA splicing > U2-type-intron-specific major spliceosome > U1 small nuclear ribonucleoprotein particle (snRNP)
